Pathway: Methane metabolism - Neptunomonas phycophila Scap09
KEGG pathway nphy00680
Organism: Neptunomonas phycophila Scap09 (Prokaryotes > Bacteria > other Gammaproteobacteria > Oceanospirillales)
Genes are placed on KEGG's reference pathway by orthology. The organism may not use every step.
Only part of this genome's gene assignments is listed here.
Class: Metabolism > Energy metabolism

Reactions
* Acetate <=> Acetyl-CoA. ATP + Acetate + CoA <=> AMP + Diphosphate + Acetyl-CoA (R00235, EC 6.2.1.1). Catalysed by acetyl-CoA synthetase: acs (FLM49_03290).
